Organism: Ceraceosorus guamensis. Proteins placed by automatic annotation (unreviewed entries).

Sub-pathway: L-histidine from 5-phospho-alpha-D-ribose 1-diphosphate
Step 1 of 9: ATP phosphoribosyltransferase (EC 2.4.2.17). Genes: IE81DRAFT_322994 (A0A316W005)
  1-(5-phospho-beta-D-ribosyl)-ATP + diphosphate = 5-phospho-alpha-D-ribose 1-diphosphate + ATP [RHEA:18473]
Step 3 of 9: phosphoribosyl-AMP cyclohydrolase (EC 3.5.4.19); phosphoribosyl-ATP diphosphatase (EC 3.6.1.31); histidinol dehydrogenase (EC 1.1.1.23). Genes: IE81DRAFT_367461 (A0A316VUU4)
  1-(5-phospho-beta-D-ribosyl)-5'-AMP + H2O = 1-(5-phospho-beta-D-ribosyl)-5-[(5-phospho-beta-D-ribosylamino)methylideneamino]imidazole-4-carboxamide [RHEA:20049]
  1-(5-phospho-beta-D-ribosyl)-ATP + H2O = 1-(5-phospho-beta-D-ribosyl)-5'-AMP + diphosphate + H(+) [RHEA:22828]
  L-histidinol + 2 NAD(+) + H2O = L-histidine + 2 NADH + 3 H(+) [RHEA:20641]
Step 4 of 9: 1-(5-phosphoribosyl)-5-[(5-phosphoribosylamino)methylideneamino]imidazole-4-carboxamide isomerase (EC 5.3.1.16). Genes: IE81DRAFT_326453 (A0A316VPR5)
  1-(5-phospho-beta-D-ribosyl)-5-[(5-phospho-beta-D-ribosylamino)methylideneamino]imidazole-4-carboxamide = 5-[(5-phospho-1-deoxy-D-ribulos-1-ylimino)methylamino]-1-(5-phospho-beta-D-ribosyl)imidazole-4-carboxamide [RHEA:15469]
Step 5 of 9: imidazole glycerol-phosphate synthase (EC 4.3.2.10); glutaminase (EC 3.5.1.2). Genes: IE81DRAFT_326808 (A0A316VNE8)
  5-[(5-phospho-1-deoxy-D-ribulos-1-ylimino)methylamino]-1-(5-phospho-beta-D-ribosyl)imidazole-4-carboxamide + L-glutamine = D-erythro-1-(imidazol-4-yl)glycerol 3-phosphate + 5-amino-1-(5-phospho-beta-D-ribosyl)imidazole-4-carboxamide + L-glutamate + H(+) [RHEA:24793]
  L-glutamine + H2O = L-glutamate + NH4(+) [RHEA:15889]
Step 6 of 9: imidazoleglycerol-phosphate dehydratase (EC 4.2.1.19). Genes: IE81DRAFT_133100 (A0A316W7U0)
  D-erythro-1-(imidazol-4-yl)glycerol 3-phosphate = 3-(imidazol-4-yl)-2-oxopropyl phosphate + H2O [RHEA:11040]

Not placed at a step:
Other members. Genes: IE81DRAFT_365680 (A0A316W1I9)

Pathway: L-histidine biosynthesis (amino-acid biosynthesis) in Ceraceosorus guamensis.
